# RNA degradation - Dyella kyungheensis
KEGG pathway dky03018
Organism: Dyella kyungheensis (Prokaryotes > Bacteria > other Gammaproteobacteria > Dyella)
Projected from a reference pathway through KEGG orthologs, so not all of it need apply to this organism.
Only part of this genome's gene assignments is listed here.
Class: Genetic Information Processing > Folding, sorting and degradation

Genes
  ppk1 (ACN9MB_07265): polyphosphate kinase [K00937; EC 2.7.4.1]
  ppk1 (ACN9MB_15790): polyphosphate kinase [K00937; EC 2.7.4.1]
  pnp (ACN9MB_07945): polyribonucleotide nucleotidyltransferase [K00962; EC 2.7.7.8]
  eno (ACN9MB_08815): enolase 1/2/3 [K01689; EC 4.2.1.11]
  rho (ACN9MB_03535): transcription termination factor Rho [K03628]
  recQ (ACN9MB_17370): ATP-dependent DNA helicase RecQ [K03654; EC 5.6.2.4]
  hfq (ACN9MB_14200): host factor-I protein [K03666]
  dnaK (ACN9MB_12885): molecular chaperone DnaK [K04043]
  groL (ACN9MB_03015): chaperonin GroEL [K04077; EC 5.6.1.7]
  rnr (ACN9MB_14005): ribonuclease R [K12573; EC 3.1.13.1]
  ppk2 (ACN9MB_14415): polyphosphate kinase [K22468; EC 2.7.4.34]
  ppk2 (ACN9MB_16785): polyphosphate kinase [K22468; EC 2.7.4.34]
  ppk2 (ACN9MB_16865): polyphosphate kinase [K22468; EC 2.7.4.34]
